Organism: Helicobacter winghamensis. Proteins placed by automatic annotation (unreviewed entries).

Sub-pathway: 7,8-dihydroneopterin triphosphate from GTP
Step 1 of 1: GTP cyclohydrolase I (EC 3.5.4.16). Genes: folE (BCM31_04170, A0A2N3PL32)
  GTP + H2O = 7,8-dihydroneopterin 3'-triphosphate + formate + H(+) [RHEA:17473]

Pathway: 7,8-dihydroneopterin triphosphate biosynthesis (cofactor biosynthesis) in Helicobacter winghamensis.
